Lipoprotein biosynthesis (N-acyl transfer) in Flavimobilis marinus

Class: Protein modification. Proteins placed by automatic annotation (unreviewed entries).

Member: apolipoprotein N-acyltransferase (EC 2.3.1.269). Genes: lnt (SAMN04488035_1228, A0A1I2FAR1)
  N-terminal S-1,2-diacyl-sn-glyceryl-L-cysteinyl-[lipoprotein] + a glycerophospholipid = N-acyl-S-1,2-diacyl-sn-glyceryl-L-cysteinyl-[lipoprotein] + a 2-acyl-sn-glycero-3-phospholipid + H(+) [RHEA:48228]
